Organism: Chlorobaculum parvum NCIB 8327. Proteins placed by automatic annotation (unreviewed entries).

Sub-pathway: UDP-alpha-D-glucuronate from UDP-alpha-D-glucose
Step 1 of 1: UDP-glucose 6-dehydrogenase (EC 1.1.1.22). Genes: Cpar_1724 (B3QQB3)
  UDP-alpha-D-glucose + 2 NAD(+) + H2O = UDP-alpha-D-glucuronate + 2 NADH + 3 H(+) [RHEA:23596]

Pathway: UDP-alpha-D-glucuronate biosynthesis (nucleotide-sugar biosynthesis) in Chlorobaculum parvum NCIB 8327.
